EMBL GEMs Nonomuraea candida NRRL B 24552: Propanoate metabolism
Organism: Nonomuraea candida NRRL B 24552
3 reactions and 8 genes.
The model file names no subsystems; reactions are grouped by the subsystem or pathway that their identifiers have in BiGG, VMH, KEGG or MetaCyc, so a group may be only a fragment of its pathway.

- ATP + Coenzyme A + Propionate (n-C3:0) => AMP + Propanoyl-CoA + Diphosphate in the cytosol. Acetyl-CoA synthase (propionate) (EC 6.2.1.17), encoded by WP_043617118.1 or WP_043620556.1 or WP_043629886.1 or WP_043635927.1.
- ATP + Bicarbonate + Propanoyl-CoA => ADP + H+ + (S)-Methylmalonyl-CoA + Phosphate in the cytosol. Propionyl-CoA carboxylase (EC 6.4.1.3), encoded by WP_043626120.1 or (WP_043629596.1 and WP_052422316.1).
- Coenzyme A + Nicotinamide adenine dinucleotide + (S)-Methylmalonate semialdehyde => CO2 + Nicotinamide adenine dinucleotide - reduced + Propanoyl-CoA in the cytosol. (S)-Methylmalonate semialdehyde:NAD+ oxidoreductase (CoA-propanoylating) (EC 1.2.1.27), encoded by WP_043635939.1.

Genes: WP_043617118.1, WP_043620556.1, WP_043629886.1, WP_043635927.1, WP_043635939.1, WP_043626120.1, WP_043629596.1, WP_052422316.1